Pathway: Biosynthesis of enediyne antibiotics - Tautonia plasticadhaerens
KEGG pathway tpla01059
Organism: Tautonia plasticadhaerens (Prokaryotes > Bacteria > Planctomycetota > Tautonia)
Genes are placed on KEGG's reference pathway by orthology. The organism may not use every step.
Class: Metabolism > Metabolism of terpenoids and polyketides

Reactions
* NDP-2-amino-4-oxo-2,6-dideoxy-D-galactose <=> NDP-2-amino-2,6-dideoxy-D-galactose (R11433). Catalysed by NDP-hexose 4-ketoreductase: rmd_3 (ElP_38840).
